DNA replication in Neomoorella glycerini

Class: Genetic information processing. Proteins placed by automatic annotation (unreviewed entries).

Member: ribonucleoside-diphosphate reductase (EC 1.17.4.1). Genes: MGLY_29140 (A0A6I5ZTU9)
  a 2'-deoxyribonucleoside 5'-diphosphate + [thioredoxin]-disulfide + H2O = a ribonucleoside 5'-diphosphate + [thioredoxin]-dithiol [RHEA:23252]
